A KEGG organism pathway
Organism: Corynebacterium sanguinis (Prokaryotes > Bacteria > Actinomycetota > Corynebacterium)
Genes are placed on KEGG's reference pathway by orthology. The organism may not use every step.

[Reaction sequence 1]
1) Acetyl-CoA + Oxaloacetate <=> Citrate. Citrate + CoA <=> Acetyl-CoA + H2O + Oxaloacetate (R00351, EC 2.3.3.1, 2.3.3.5). Catalysed by citrate synthase: E3227_00890; 2-methylcitrate synthase: E3227_01795.
2) Citrate <=> Isocitrate. Citrate <=> cis-Aconitate + H2O (R01325, EC 4.2.1.3). Catalysed by aconitate hydratase A / 2-methylisocitrate dehydratase: acnA (E3227_09220). Then: Isocitrate <=> cis-Aconitate + H2O (R01900, EC 4.2.1.3). Catalysed by aconitate hydratase A / 2-methylisocitrate dehydratase: acnA. Alternatively: Citrate <=> Isocitrate (R01324, EC 4.2.1.3). Catalysed by aconitate hydratase A / 2-methylisocitrate dehydratase: acnA.
3) Isocitrate => 2-Oxoglutarate. Isocitrate + NADP+ <=> Oxalosuccinate + NADPH + H+ (R01899, EC 1.1.1.42). Catalysed by isocitrate dehydrogenase: E3227_01900. Then: Oxalosuccinate <=> 2-Oxoglutarate + CO2 (R00268, EC 1.1.1.42). Catalysed by isocitrate dehydrogenase: E3227_01900. Alternatively: Isocitrate + NADP+ <=> 2-Oxoglutarate + CO2 + NADPH + H+ (R00267, EC 1.1.1.42). Catalysed by isocitrate dehydrogenase: E3227_01900.
4) 2-Oxoglutarate + Enzyme N6-(lipoyl)lysine => [Dihydrolipoyllysine-residue succinyltransferase] S-succinyldihydrolipoyllysine. 2-Oxoglutarate + Thiamin diphosphate <=> 3-Carboxy-1-hydroxypropyl-ThPP + CO2 (R00621, EC 1.2.4.2). Catalysed by multifunctional 2-oxoglutarate metabolism enzyme: E3227_10685. Then: 3-Carboxy-1-hydroxypropyl-ThPP + Enzyme N6-(lipoyl)lysine <=> [Dihydrolipoyllysine-residue succinyltransferase] S-succinyldihydrolipoyllysine + Thiamin diphosphate (R03316, EC 1.2.4.2). Catalysed by multifunctional 2-oxoglutarate metabolism enzyme: E3227_10685. Alternatively: 2-Oxoglutarate + Enzyme N6-(lipoyl)lysine <=> [Dihydrolipoyllysine-residue succinyltransferase] S-succinyldihydrolipoyllysine + CO2 (R01700, EC 1.2.4.2). Catalysed by multifunctional 2-oxoglutarate metabolism enzyme: E3227_10685.
5) [Dihydrolipoyllysine-residue succinyltransferase] S-succinyldihydrolipoyllysine <=> Succinyl-CoA + Enzyme N6-(dihydrolipoyl)lysine. Succinyl-CoA + Enzyme N6-(dihydrolipoyl)lysine <=> CoA + [Dihydrolipoyllysine-residue succinyltransferase] S-succinyldihydrolipoyllysine (R02570, EC 2.3.1.61). Catalysed by multifunctional 2-oxoglutarate metabolism enzyme: E3227_10685.
6) Enzyme N6-(dihydrolipoyl)lysine <=> Enzyme N6-(lipoyl)lysine. Enzyme N6-(dihydrolipoyl)lysine + NAD+ <=> Enzyme N6-(lipoyl)lysine + NADH + H+ (R07618, EC 1.8.1.4). Catalysed by dihydrolipoyl dehydrogenase: lpdA (E3227_02945).
7) Succinyl-CoA <=> Succinate. Succinyl-CoA + Acetate <=> Acetyl-CoA + Succinate (R10343, EC 2.8.3.18). Catalysed by succinyl-CoA:acetate CoA-transferase: E3227_05860.
8) Succinate <=> Fumarate. Quinone + Succinate <=> Hydroquinone + Fumarate (R02164, EC 1.3.5.1). Catalysed by succinate dehydrogenase flavoprotein subunit: E3227_02925; succinate dehydrogenase iron-sulfur subunit: E3227_02920; succinate dehydrogenase cytochrome b subunit: E3227_02930.
9) Fumarate <=> (S)-Malate. (S)-Malate <=> Fumarate + H2O (R01082, EC 4.2.1.2). Catalysed by fumarate hydratase, class II: E3227_11345.
10) (S)-Malate => Oxaloacetate. (S)-Malate + NAD+ <=> Oxaloacetate + NADH + H+ (R00342, EC 1.1.1.37). Catalysed by malate dehydrogenase: E3227_06515. Alternatively: (S)-Malate + Quinone <=> Oxaloacetate + Hydroquinone (R00361, EC 1.1.5.4). Catalysed by malate dehydrogenase (quinone): mqo (E3227_08160).

[Reaction sequence 2]
1) Pyruvate + Thiamin diphosphate => 2-(alpha-Hydroxyethyl)thiamine diphosphate. Pyruvate + Thiamin diphosphate <=> 2-(alpha-Hydroxyethyl)thiamine diphosphate + CO2 (R00014, EC 1.2.4.1). Catalysed by pyruvate dehydrogenase E1 component: aceE (E3227_07190).
2) 2-(alpha-Hydroxyethyl)thiamine diphosphate + Enzyme N6-(lipoyl)lysine <=> [Dihydrolipoyllysine-residue acetyltransferase] S-acetyldihydrolipoyllysine + Thiamin diphosphate (R03270, EC 1.2.4.1). Catalysed by pyruvate dehydrogenase E1 component: aceE.
3) [Dihydrolipoyllysine-residue acetyltransferase] S-acetyldihydrolipoyllysine <=> Acetyl-CoA + Enzyme N6-(dihydrolipoyl)lysine. Acetyl-CoA + Enzyme N6-(dihydrolipoyl)lysine <=> CoA + [Dihydrolipoyllysine-residue acetyltransferase] S-acetyldihydrolipoyllysine (R02569, EC 2.3.1.12). Catalysed by pyruvate dehydrogenase E2 component (dihydrolipoyllysine-residue acetyltransferase): sucB (E3227_07385).
  Alternative to steps 1-3: Pyruvate => Acetyl-CoA. Pyruvate + CoA + NAD+ <=> Acetyl-CoA + CO2 + NADH + H+ (R00209, EC 1.2.1.104). Catalysed by pyruvate dehydrogenase E1 component: aceE; dihydrolipoyl dehydrogenase: lpdA; pyruvate dehydrogenase E2 component (dihydrolipoyllysine-residue acetyltransferase): sucB.
4) Enzyme N6-(dihydrolipoyl)lysine <=> Enzyme N6-(lipoyl)lysine. Reaction R07618 (lpdA), as in step 6 of reaction sequence 1.

[Further reactions]
  Oxaloacetate => Phosphoenolpyruvate. GTP + Oxaloacetate <=> GDP + Phosphoenolpyruvate + CO2 (R00431, EC 4.1.1.32). Catalysed by phosphoenolpyruvate carboxykinase (GTP): E3227_04925.
  Oxaloacetate => Phosphoenolpyruvate. ITP + Oxaloacetate <=> IDP + Phosphoenolpyruvate + CO2 (R00726, EC 4.1.1.32). Catalysed by phosphoenolpyruvate carboxykinase (GTP): E3227_04925.
  Pyruvate => Oxaloacetate. ATP + Pyruvate + HCO3- <=> ADP + Orthophosphate + Oxaloacetate (R00344, EC 6.4.1.1). Catalysed by pyruvate carboxylase: E3227_01790.

This pathway is Citrate cycle (TCA cycle) - Corynebacterium sanguinis.
KEGG pathway csan00020
Class: Metabolism > Carbohydrate metabolism

[Modules complete in this genome]
  Citrate cycle, first carbon oxidation, oxaloacetate => 2-oxoglutarate (M00010)
  Citrate cycle, second carbon oxidation, 2-oxoglutarate => oxaloacetate (M00011)
  Gluconeogenesis, oxaloacetate => fructose-6P (M00003)
  Citrate cycle (TCA cycle, Krebs cycle) (M00009)
  Pyruvate oxidation, pyruvate => acetyl-CoA (M00307)
  Methylcitrate cycle (M00982)
